Organism: Lodderomyces parapsilosis CDC317. Proteins placed by automatic annotation (unreviewed entries).

Member: ribonucleoside-diphosphate reductase (EC 1.17.4.1). Genes: CPAR2_211690 (G8BE28), CPAR2_204520 (G8BG25)
  a 2'-deoxyribonucleoside 5'-diphosphate + [thioredoxin]-disulfide + H2O = a ribonucleoside 5'-diphosphate + [thioredoxin]-dithiol [RHEA:23252]

Pathway: DNA replication (genetic information processing) in Lodderomyces parapsilosis CDC317.
